# Vesicle trafficking > multi-pathway trafficking regulation > vesicle tethering > HOPS/CORVET tethering complexes

Organism: Marchantia polymorpha
Source: MapMan bin assignment (MapMan store resource 538)

Vesicle trafficking > multi-pathway trafficking regulation > vesicle tethering > HOPS/CORVET tethering complexes > component VPS11 (1):
mapoly0022s0120

Vesicle trafficking > multi-pathway trafficking regulation > vesicle tethering > HOPS/CORVET tethering complexes > component VPS16/VCL1 (1):
- mapoly0052s0038

Vesicle trafficking > multi-pathway trafficking regulation > vesicle tethering > HOPS/CORVET tethering complexes > component VPS18 (1):
- mapoly0011s0120

Vesicle trafficking > multi-pathway trafficking regulation > vesicle tethering > HOPS/CORVET tethering complexes > component VPS33 (1):
mapoly0054s0015

Vesicle trafficking > multi-pathway trafficking regulation > vesicle tethering > HOPS/CORVET tethering complexes > HOPS-specific component VPS39 (1):
mapoly0160s0027

Vesicle trafficking > multi-pathway trafficking regulation > vesicle tethering > HOPS/CORVET tethering complexes > HOPS-specific component VPS41/VAM2 (2):
mapoly0052s0123 mapoly0052s0125

Vesicle trafficking > multi-pathway trafficking regulation > vesicle tethering > HOPS/CORVET tethering complexes > CORVET-specific component VPS3 (1):
- mapoly0029s0138

Vesicle trafficking > multi-pathway trafficking regulation > vesicle tethering > HOPS/CORVET tethering complexes > CORVET-specific component VPS8 (1):
mapoly0063s0095

Identifier: 22.5.2.9
Parent bin: Vesicle trafficking > multi-pathway trafficking regulation > vesicle tethering
Child terms with annotated genes: Vesicle trafficking > multi-pathway trafficking regulation > vesicle tethering > HOPS/CORVET tethering complexes > component VPS11 (1); Vesicle trafficking > multi-pathway trafficking regulation > vesicle tethering > HOPS/CORVET tethering complexes > component VPS16/VCL1 (1); Vesicle trafficking > multi-pathway trafficking regulation > vesicle tethering > HOPS/CORVET tethering complexes > component VPS18 (1); Vesicle trafficking > multi-pathway trafficking regulation > vesicle tethering > HOPS/CORVET tethering complexes > component VPS33 (1); Vesicle trafficking > multi-pathway trafficking regulation > vesicle tethering > HOPS/CORVET tethering complexes > HOPS-specific component VPS39 (1); Vesicle trafficking > multi-pathway trafficking regulation > vesicle tethering > HOPS/CORVET tethering complexes > HOPS-specific component VPS41/VAM2 (2); Vesicle trafficking > multi-pathway trafficking regulation > vesicle tethering > HOPS/CORVET tethering complexes > CORVET-specific component VPS3 (1); Vesicle trafficking > multi-pathway trafficking regulation > vesicle tethering > HOPS/CORVET tethering complexes > CORVET-specific component VPS8 (1)
